Tachykinin receptors bind tachykinins

Organism: Mus musculus
Source: Reactome R-MMU-380095

Inferred computationally, by protein orthology, from the curated human pathway; names of forms and residue numbers follow that pathway's proteins.

Evidence (PubMed): 16918325, 15224188

Part of: Peptide ligand-binding receptors

Steps (the source gives no order):

Step 1: Tachykinin receptor 2 (NK2) binds to nuerokinin A
Equation: TACR2 [plasma membrane] + TAC1(98-107) [extracellular region] → TACR2:TAC1(98-107) [plasma membrane]
Where:
  TACR2:TAC1(98-107) = complex of TACR2, TAC1(98-107)
Evidence (PubMed): 2173708, 3770210

Step 2: Tachykinin receptor 1 (NK1) binds to substance P
Equation: TAC1(58-68) [extracellular region] + TACR1 [plasma membrane] → TACR1:TAC1(58-68) [plasma membrane]
Where:
  TACR1:TAC1(58-68) = complex of TAC1(58-68), TACR1
Evidence (PubMed): 1718267, 3770210

Step 3: Tachykinin receptor 3 (NK3) binds to neurokinin B
Equation: TAC3 (Tac2) [extracellular region] + TACR3 [plasma membrane] → TACR3:TAC3 [plasma membrane]
Where:
  TACR3:TAC3 = complex of TAC3 (Tac2), TACR3
Evidence (PubMed): 17561251, 1374246, 10866201

Members (5): Tac1, Tac2, Tacr1, Tacr2, Tacr3